Redox homeostasis > ascorbate-based redox regulation
Oryza brachyantha, MapMan bin assignment (PLAZA 5.0)

Identifier: 10.5
Parent bin: Redox homeostasis
Child terms with annotated genes: Redox homeostasis > ascorbate-based redox regulation > ascorbate peroxidase (APX) (9); Redox homeostasis > ascorbate-based redox regulation > monodehydroascorbate reductase (MDAR) (4); Redox homeostasis > ascorbate-based redox regulation > dehydroascorbate reductase (DHAR) (2); Redox homeostasis > ascorbate-based redox regulation > glutathione reductase (GR) (3); Redox homeostasis > ascorbate-based redox regulation > cyt-b561 electron shuttle hemoprotein (CYBASC) (7); Redox homeostasis > ascorbate-based redox regulation > ascorbate metabolism (21)

Redox homeostasis > ascorbate-based redox regulation > ascorbate peroxidase (APX) (9):
LOC102702265 LOC102702954 LOC102703203 LOC102709920 LOC102713566 LOC102714726 OB02G27860 OB08G27710 OB12G14570

Redox homeostasis > ascorbate-based redox regulation > monodehydroascorbate reductase (MDAR) (4):
- LOC102719416 (monodehydroascorbate reductase 4, cytosolic)
- OB02G36760
- OB08G13140
- OB09G26690

Redox homeostasis > ascorbate-based redox regulation > dehydroascorbate reductase (DHAR) (2):
- LOC102719584 (probable glutathione S-transferase DHAR1, cytosolic)
- OB06G17980

Redox homeostasis > ascorbate-based redox regulation > glutathione reductase (GR) (3):
LOC102717003, LOC102717324, OB02G43610

Redox homeostasis > ascorbate-based redox regulation > cyt-b561 electron shuttle hemoprotein (CYBASC) (7):
- LOC102708962 (probable ascorbate-specific transmembrane electron transporter 1)
- OB03G39030
- OB04G26890
- OB08G10170
- OB08G21260
- OB10G10740
- OB10G22170

Redox homeostasis > ascorbate-based redox regulation > ascorbate metabolism (21):
LOC102699776 LOC102704284 LOC102705514 LOC102706733 LOC102708196 LOC102710236 LOC102714071 LOC102714961 LOC102715368 LOC102718679 LOC102719064 LOC102721498 OB01G11730 OB01G21450 OB01G49470 OB03G32310 OB04G16810 OB08G11240 OB11G12200 OB11G24550 OB12G12660
